Organism: Spirosoma radiotolerans. Proteins placed by automatic annotation (unreviewed entries).

Other members. Genes: SD10_19605 (A0A0E3V8I3)

Pathway: UDP-alpha-D-xylose biosynthesis (nucleotide-sugar biosynthesis) in Spirosoma radiotolerans.
